NAD(+) biosynthesis in Desulfoscipio geothermicus DSM 3669

Class: Cofactor biosynthesis. Proteins placed by automatic annotation (unreviewed entries).

Sub-pathway: iminoaspartate from L-aspartate (oxidase route)
Step 1 of 1: L-aspartate oxidase (EC 1.4.3.16). Genes: SAMN05660706_11849 (A0A1I6DVC9)
  L-aspartate + O2 = iminosuccinate + H2O2 [RHEA:25876]

Sub-pathway: quinolinate from iminoaspartate
Step 1 of 1: quinolinate synthase (EC 2.5.1.72). Genes: nadA (SAMN05660706_11848, A0A1I6DVA7)
  iminosuccinate + dihydroxyacetone phosphate = quinolinate + phosphate + 2 H2O + H(+) [RHEA:25888]

Sub-pathway: nicotinate D-ribonucleotide from quinolinate
Step 1 of 1: nicotinate-nucleotide diphosphorylase (carboxylating) (EC 2.4.2.19). Genes: SAMN05660706_1128 (A0A1I6DJ69), SAMN05660706_11850 (A0A1I6DVB9)
  nicotinate beta-D-ribonucleotide + CO2 + diphosphate = quinolinate + 5-phospho-alpha-D-ribose 1-diphosphate + 2 H(+) [RHEA:12733]

Sub-pathway: deamido-NAD(+) from nicotinate D-ribonucleotide
Step 1 of 1: nicotinate-nucleotide adenylyltransferase (EC 2.7.7.18). Genes: nadD (SAMN05660706_11647, A0A1I6DSB7)
  nicotinate beta-D-ribonucleotide + ATP + H(+) = deamido-NAD(+) + diphosphate [RHEA:22860]

Sub-pathway: NAD(+) from deamido-NAD(+) (L-Gln route)
Step 1 of 1: NAD(+) synthase (glutamine-hydrolyzing) (EC 6.3.5.1). Genes: nadE (SAMN05660706_101133, A0A1I6CPM3)
  deamido-NAD(+) + L-glutamine + ATP + H2O = L-glutamate + AMP + diphosphate + NAD(+) + H(+) [RHEA:24384]

Sub-pathway: NAD(+) from deamido-NAD(+) (ammonia route)
Step 1 of 1: NAD(+) synthase (EC 6.3.1.5). Genes: nadE (SAMN05660706_13440, A0A1I6EBN5)
  deamido-NAD(+) + NH4(+) + ATP = AMP + diphosphate + NAD(+) + H(+) [RHEA:21188]
